Amino sugar and nucleotide sugar metabolism - Singulisphaera photorubra
KEGG pathway sing00520
Organism: Singulisphaera photorubra (Prokaryotes > Bacteria > Planctomycetota > Singulisphaera)
Genes are placed on KEGG's reference pathway by orthology. The organism may not use every step.
Only part of this genome's gene assignments is listed here.
Class: Metabolism > Glycan biosynthesis and metabolism

[GDP-Man biosynthesis, Fru-6P => GDP-Man (module M01000, complete in this genome)]
1. D-Fructose 6-phosphate <=> D-Mannose 6-phosphate. Reaction R00772.
2. D-Mannose 6-phosphate <=> D-Mannose 1-phosphate (R01818, EC 5.4.2.8). Catalysed by phosphomannomutase: glmM (V5E97_14855).
3. D-Mannose 1-phosphate <=> GDP-mannose. GTP + D-Mannose 1-phosphate <=> Diphosphate + GDP-mannose (R00885, EC 2.7.7.13). Catalysed by mannose-1-phosphate guanylyltransferase: V5E97_13630.

[Further reactions]
  D-Fructose 6-phosphate => D-Glucosamine 6-phosphate. L-Glutamine + D-Fructose 6-phosphate <=> L-Glutamate + D-Glucosamine 6-phosphate (R00768, EC 2.6.1.16). Catalysed by glutamine---fructose-6-phosphate transaminase (isomerizing): glmS (V5E97_19650).
  N-Acetyl-D-glucosamine => N-Acetyl-D-glucosamine 6-phosphate. ATP + N-Acetyl-D-glucosamine <=> ADP + N-Acetyl-D-glucosamine 6-phosphate (R01201, EC 2.7.1.59). Catalysed by N-acetylmuramate/N-acetylglucosamine kinase: V5E97_31290.
  alpha-D-Galactose => alpha-D-Galactose 1-phosphate. ATP + alpha-D-Galactose <=> ADP + alpha-D-Galactose 1-phosphate (R01092, EC 2.7.1.6). Catalysed by galactokinase: galK (V5E97_02775).
  UDP-glucose <=> UDP-alpha-D-galactose (R00291, EC 5.1.3.2). Catalysed by UDP-glucose 4-epimerase: galE (V5E97_09050), galE (V5E97_09825).
  UDP-N-acetyl-alpha-D-glucosamine <=> UDP-N-acetyl-D-mannosamine (R00420, EC 5.1.3.14). Catalysed by UDP-N-acetylglucosamine 2-epimerase (non-hydrolysing): wecB (V5E97_08710).
  N-Acetylmuramic acid 6-phosphate <=> N-Acetyl-D-glucosamine 6-phosphate. (R)-Lactate + N-Acetyl-D-glucosamine 6-phosphate <=> N-Acetylmuramic acid 6-phosphate + H2O (R08555, EC 4.2.1.126). Catalysed by N-acetylmuramic acid 6-phosphate etherase: murQ (V5E97_31295).
  N-Acetylmuramate => N-Acetylmuramic acid 6-phosphate. ATP + N-Acetylmuramate <=> ADP + N-Acetylmuramic acid 6-phosphate (R13489, EC 2.7.1.-). Catalysed by N-acetylmuramate/N-acetylglucosamine kinase: V5E97_31290.
  alpha-D-Glucose 6-phosphate <=> beta-D-Fructose 6-phosphate (R02740, EC 5.3.1.9). Catalysed by glucose-6-phosphate isomerase: pgi (V5E97_00930).
  alpha-D-Glucose 6-phosphate <=> D-Fructose 6-phosphate (R13199, EC 5.3.1.9). Catalysed by glucose-6-phosphate isomerase: pgi.
  D-Glucose 1-phosphate <=> CDP-glucose. CTP + D-Glucose 1-phosphate <=> Diphosphate + CDP-glucose (R00956, EC 2.7.7.33). Catalysed by glucose-1-phosphate cytidylyltransferase: rfbF (V5E97_09140).

[Modules complete in this genome]
  UDP-Gal biosynthesis, Gal => UDP-Gal (M00554)
  GDP-Man biosynthesis, Fru-6P => GDP-Man (M01000)
